Lacticaseibacillus rhamnosus VHProbi Y39
========================================

Carbohydrate-active enzymes of this genome, by CAZy family (locus or protein name [GenBank protein]).
Taxonomy ID: 47715
Lineage: cellular organisms; Bacteria; Bacillati; Bacillota; Bacilli; Lactobacillales; Lactobacillaceae; Lacticaseibacillus
Glycoside Hydrolases (GH) in 47 proteins; GlycosylTransferases (GT) in 40 proteins; Polysaccharide Lyases (PL) in 2 proteins; Carbohydrate Esterases (CE) in 3 proteins; Carbohydrate-Binding Modules (CBM) in 7 proteins

GH1
  LT346_00430 [UKW35192.1]
  LT346_00795 [UKW35262.1]
  LT346_05425 [UKW36091.1]
  LT346_10420 [UKW34487.1]
  LT346_02155 [UKW35518.1]
  LT346_01510 (LacG) [UKW35397.1]
  LT346_02985 (LacG) [UKW35672.1]
GH2
  LT346_00225 (UidA) [UKW35153.1]
GH3
  LT346_03155 [UKW35702.1]
GH4
  LT346_02110 [UKW35510.1]
  LT346_02215 [UKW35530.1]
  LT346_12820 [UKW36524.1]
GH13
  LT346_09675 [UKW34348.1]
  LT346_12695 [UKW34901.1]
  LT346_02800 (TreC) [UKW36433.1]
  LT346_10035 [UKW34413.1]
  LT346_02370 [UKW36428.1]
GH25
  LT346_05295 [UKW36067.1]
  LT346_02305 [UKW35546.1]
  LT346_09550 [UKW34326.1]
GH25+CBM50
  LT346_04250 [UKW35876.1]
GH29
  LT346_13030 [UKW34962.1]
  LT346_08855 [UKW34203.1]
GH30
  LT346_00260 [UKW35160.1]
GH31
  LT346_02360 [UKW35557.1]
GH31+CBM32
  LT346_13055 [UKW34967.1]
GH32
  LT346_10045 [UKW34415.1]
GH35
  LT346_01575 [UKW35409.1]
GH36
  LT346_12785 [UKW34916.1]
  LT346_09930 [UKW34393.1]
  LT346_05035 [UKW36018.1]
GH38
  LT346_00420 [UKW35190.1]
GH43
  LT346_13260 [UKW35006.1]
GH59
  LT346_00280 [UKW35164.1]
  LT346_00230 [UKW35154.1]
GH65
  LT346_04760 [UKW35965.1]
GH73
  LT346_05480 [UKW36101.1]
GH78
  LT346_11550 [UKW34696.1]
GH88
  LT346_12740 [UKW34909.1]
GH115
  LT346_13270 (fragment) [UKW35008.1]
GH126
  LT346_10170 [UKW34439.1]
GH136
  LT346_12700 [UKW36521.1]
GH170
  LT346_00625 [UKW35229.1]
  LT346_13340 [UKW35020.1]
  LT346_09910 [UKW34389.1]
GT2
  LT346_02970 [UKW35669.1]
  LT346_09590 [UKW34333.1]
  LT346_09800 [UKW34369.1]
  LT346_09565 [UKW34329.1]
  LT346_09790 [UKW34367.1]
  LT346_09540 [UKW34324.1]
  LT346_05450 [UKW36096.1]
  LT346_01365 [UKW35372.1]
  LT346_03190 [UKW35709.1]
  LT346_05375 [UKW36081.1]
  LT346_09785 [UKW36498.1]
  LT346_10155 [UKW34436.1]
GT4
  LT346_03920 [UKW35820.1]
  LT346_01605 [UKW35415.1]
  LT346_09535 [UKW34323.1]
  LT346_07515 [UKW33953.1]
  LT346_09775 [UKW34365.1]
  LT346_10830 [UKW34562.1]
  LT346_03925 [UKW35821.1]
  LT346_05560 [UKW36115.1]
  LT346_09795 [UKW34368.1]
  LT346_01600 [UKW35414.1]
  LT346_13560 [UKW35063.1]
  LT346_07520 [UKW33954.1]
  LT346_10825 [UKW34561.1]
GT5
  LT346_09685 (GlgA) [UKW34349.1]
GT8
  LT346_05410 (fragment) [UKW36088.1]
  LT346_05020 [UKW36015.1]
  LT346_05025 [UKW36016.1]
  LT346_05405 [UKW36087.1]
GT28
  LT346_06205 (MurG) [UKW36235.1]
GT32
  LT346_09585 [UKW34332.1]
GT35
  LT346_09680 [UKW36496.1]
GT51
  LT346_07185 [UKW33894.1]
  LT346_08435 [UKW34128.1]
  LT346_03675 [UKW35801.1]
GT113
  LT346_05415 [UKW36089.1]
GT119
  LT346_06410 [UKW36274.1]
  LT346_05770 [UKW36155.1]
GT122
  LT346_09515 [UKW34319.1]
PL8
  LT346_12780 [UKW36523.1]
PL12
  LT346_12710 [UKW34903.1]
CE4
  LT346_09505 [UKW34318.1]
CE9
  LT346_01570 (NagA) [UKW35408.1]
  LT346_08795 (NagA) [UKW34193.1]
CBM34+GH13
  LT346_04755 [UKW36453.1]
CBM48+GH13
  LT346_09700 (GlgB) [UKW34351.1]
CBM50
  LT346_06690 [UKW36329.1]
  LT346_09330 [UKW34284.1]
  LT346_09280 [UKW34276.1]